Leukotriene B4 biosynthesis in Equus asinus

Class: Lipid metabolism. Proteins placed by automatic annotation (unreviewed entries).

Member: leukotriene-A4 hydrolase (EC 3.3.2.6). Genes: LTA4H (A0A8C4PTE7)
  leukotriene A4 + H2O = leukotriene B4 [RHEA:22324]
